EMBL GEMs Phenylobacterium zucineum HLK1: Nucleotide Metabolism
Organism: Phenylobacterium zucineum HLK1
3 reactions and 3 genes.
The model file names no subsystems; reactions are grouped by the subsystem or pathway that their identifiers have in BiGG, VMH, KEGG or MetaCyc, so a group may be only a fragment of its pathway.

1. Adenylate kinase (Inorganic triphosphate) (ADK2), EC 2.7.4.3
   AMP + Inorganic triphosphate <=> ADP + Diphosphate  (cytosol)
   Genes: WP_012521809.1

2. CTP synthase  NH3 (CTPS1), EC 6.3.4.2
   ATP + Ammonium + UTP => ADP + CTP + 2 H+ + Phosphate  (cytosol)
   Genes: WP_012522304.1

3. 5-Methylcytosine aminohydrolase (MCSNAH), EC 3.5.4.1
   H+ + H2O + 5-Methylcytosine <=> Ammonium + Thymine  (cytosol)
   Genes: WP_041374385.1

Genes: WP_012521809.1, WP_012522304.1, WP_041374385.1